Organism: Setaria viridis
Source: MapMan bin assignment (PLAZA 5.0)

Coupled receptor (1):
LOC117858463

Heterotrimeric complex (11):
LOC117845625, LOC117842514, LOC117838913, LOC117862203, LOC117850693, LOC117853238, LOC117864544, LOC117839616, LOC117835046, LOC117836447, LOC117848503

Regulator (1):
LOC117844701

MapMan bin: Multi-process regulation > G-protein-dependent signalling
Identifier: 27.9
Parent bin: Multi-process regulation
Child terms with annotated genes: Multi-process regulation > G-protein-dependent signalling > G-protein coupled receptor (GPCR) (1); Multi-process regulation > G-protein-dependent signalling > heterotrimeric G-protein complex (11); Multi-process regulation > G-protein-dependent signalling > G-protein signalling regulator (RGS1) (1)
